Pathway: Glycosaminoglycan degradation - Manis javanica (Malayan pangolin)
KEGG pathway mjv00531
Organism: Manis javanica (Malayan pangolin) (Eukaryotes > Animals > Mammals > Pholidota)
Genes are placed on KEGG's reference pathway by orthology. The organism may not use every step.
Class: Metabolism > Glycan biosynthesis and metabolism

## Heparan sulfate degradation (module M00078, complete in this genome)
(1) Heparan sulfate <=> (GlcA)2 (GlcN)1 (GlcNAc)1 (LIdoA)1 (S)4. Heparan sulfate + H2O <=> Heparan sulfate + G13034 (R07811, EC 3.2.1.166, 3.2.1.-). Catalysed by heparanase: HPSE (108394108); heparanase 2: HPSE2 (108385480).
(2) (GlcA)2 (GlcN)1 (GlcNAc)1 (LIdoA)1 (S)4 => (GlcA)2 (GlcN)1 (GlcNAc)1 (LIdoA)1 (S)3. G13034 + H2O <=> G13035 + Sulfate (R07812, EC 3.1.6.13). Catalysed by iduronate 2-sulfatase: IDS (108405651).
(3) (GlcA)2 (GlcN)1 (GlcNAc)1 (LIdoA)1 (S)3 => (GlcA)2 (GlcN)1 (GlcNAc)1 (S)3. G13035 + H2O <=> G13036 + L-Iduronic acid (R07813, EC 3.2.1.76). Catalysed by L-iduronidase: IDUA (108396952).
(4) (GlcA)2 (GlcN)1 (GlcNAc)1 (S)3 => (GlcA)2 (GlcN)1 (GlcNAc)1 (S)2. G13036 + H2O <=> G13037 + Sulfate (R07814, EC 3.10.1.1). Catalysed by N-sulfoglucosamine sulfohydrolase: SGSH (108410242).
(5) (GlcA)2 (GlcN)1 (GlcNAc)1 (S)2 => (GlcA)2 (GlcNAc)2 (S)2. Acetyl-CoA + G13037 <=> CoA + G13038 (R07815, EC 2.3.1.78). Catalysed by heparan-alpha-glucosaminide N-acetyltransferase: HGSNAT (108408370).
(6) (GlcA)2 (GlcNAc)2 (S)2 => (GlcA)2 (GlcNAc)1 (S)2. G13038 + H2O <=> G13039 + N-Acetyl-D-glucosamine (R07816, EC 3.2.1.50). Catalysed by alpha-N-acetylglucosaminidase: NAGLU (108386075).
(7) (GlcA)2 (GlcNAc)1 (S)2 => (GlcA)2 (GlcNAc)1 (S)1. Reaction R07817. No gene is listed for this step.
(8) (GlcA)2 (GlcNAc)1 (S)1 => (GlcA)1 (GlcNAc)1 (S)1. G13040 + H2O <=> G09660 + D-Glucuronate (R07818, EC 3.2.1.31). Catalysed by beta-glucuronidase: GUSB (108408940).
(9) (GlcA)1 (GlcNAc)1 (S)1 => (GlcA)1 (GlcNAc)1. G09660 + H2O <=> G02632 + Sulfate (R07819, EC 3.1.6.14). Catalysed by N-acetylglucosamine-6-sulfatase: GNS (108397994).

## Keratan sulfate degradation (module M00079, complete in this genome)
(1) Keratan sulfate => (Gal)2 (GlcNAc)2 (S)3. Reaction R07805. No gene is listed for this step.
(2) (Gal)2 (GlcNAc)2 (S)3 => (Gal)2 (GlcNAc)2 (S)2. G01945 + H2O <=> G01977 + Sulfate (R07806, EC 3.1.6.4). Catalysed by N-acetylgalactosamine-6-sulfatase: GALNS (108385617).
(3) (Gal)2 (GlcNAc)2 (S)2 => (Gal)1 (GlcNAc)2 (S)2. G01977 + H2O <=> G13073 + D-Galactose (R07807, EC 3.2.1.23). Catalysed by beta-galactosidase: GLB1 (108406783).
(4) (Gal)1 (GlcNAc)2 (S)2 => (Gal)1 (GlcNAc)2 (S)1. G13073 + H2O <=> G13074 + Sulfate (R07808, EC 3.1.6.14). Catalysed by N-acetylglucosamine-6-sulfatase: GNS.
(5) (Gal)1 (GlcNAc)2 (S)1 => (Gal)1 (GlcNAc)1 (S)1. G13074 + H2O <=> G01391 + N-Acetyl-D-glucosamine (R07809, EC 3.2.1.52). Catalysed by hexosaminidase: HEXB (108389217), HEXA (108396906).
* Alternative to steps 4-5: (Gal)1 (GlcNAc)2 (S)2 => (Gal)1 (GlcNAc)1 (S)1. G13073 + H2O <=> G01391 + N-Acetyl-D-glucosamine 6-sulfate (R07810, EC 3.2.1.52). Catalysed by hexosaminidase: HEXB, HEXA.

## Dermatan sulfate degradation (module M00076, complete in this genome)
(1) Dermatan sulfate => (GalNAc)2 (GlcA)1 (LIdoA)1 (S)3. Reaction R07820. No gene is listed for this step.
(2) (GalNAc)2 (GlcA)1 (LIdoA)1 (S)3 => (GalNAc)2 (GlcA)1 (LIdoA)1 (S)2. G13041 + H2O <=> G13042 + Sulfate (R07821, EC 3.1.6.13). Catalysed by iduronate 2-sulfatase: IDS.
(3) (GalNAc)2 (GlcA)1 (LIdoA)1 (S)2 => (GalNAc)2 (GlcA)1 (S)2. G13042 + H2O <=> G12336 + L-Iduronic acid (R07822, EC 3.2.1.76). Catalysed by L-iduronidase: IDUA.
(4) (GalNAc)2 (GlcA)1 (S)2 => (GalNAc)2 (GlcA)1 (S)1. G12336 + H2O <=> G13043 + Sulfate (R07823, EC 3.1.6.12). Catalysed by arylsulfatase B: ARSB (108398416).
(5) (GalNAc)2 (GlcA)1 (S)1 => DWA-2. G13043 + H2O <=> DWA-2 + N-Acetylgalactosamine (R07824, EC 3.2.1.35). Catalysed by hyaluronoglucosaminidase: SPAM1 (108392261), HYAL2 (108402857), HYAL1 (108402859), HYAL3 (108402860).

## Further reactions
* (GalNAc)2 (GlcA)1 (S)2 => DWA-2. G12336 + H2O <=> DWA-2 + N-Acetylgalactosamine 4-sulfate (R07825, EC 3.2.1.35). Catalysed by hyaluronoglucosaminidase: SPAM1, HYAL2, HYAL1, HYAL3.
* Hyaluronic acid => (GlcA)2 (GlcNAc)2. Hyaluronic acid + H2O <=> Hyaluronic acid + G00526 (R10905, EC 3.2.1.35). Catalysed by hyaluronoglucosaminidase: SPAM1, HYAL2, HYAL1, HYAL3.
* (GlcA)2 (GlcNAc)2 => (GlcA)1 (GlcNAc)2. G00526 + H2O <=> G00711 + D-Glucuronate (R10830, EC 3.2.1.31). Catalysed by beta-glucuronidase: GUSB.

## Modules complete in this genome
* Dermatan sulfate degradation (M00076)
* Chondroitin sulfate degradation (M00077)
* Heparan sulfate degradation (M00078)
* Keratan sulfate degradation (M00079)
